# Phosphonate and phosphinate metabolism - Streptomyces rectiverticillatus
KEGG pathway srk00440
Organism: Streptomyces rectiverticillatus (Prokaryotes > Bacteria > Actinomycetota > Streptomyces)
Derived from the reference map by orthology, which does not show that the pathway is active here.
Class: Metabolism > Metabolism of other amino acids

Natural products containing carbon-phosphorous bonds, so-called C-P compounds, are derivatives of phosphonate and phosphinate with substitution of alkyl group for hydrogen of phosphorus-hydrogen bonds. C-P compounds have been found in many organisms, but only protists and bacteria, mostly Actinobacteria, have biosynthetic capacity. A common reaction in the biosynthetic pathway is C-P bond forming reaction from phosphoenolpyruvate (PEP) to phosphonopyruvate (PnPy) catalyzed by PEP phosphomutase. 2-Aminoethylphosphonate (AEP) is the most abundant C-P compound in the natural world. AEP derivatives include phosphonoprotein, phosphonoglycan, and phosphonolipid. Other known C-P compounds are bioactive substances used in medicine (antibiotics) and agriculture (herbicide) such as fosfomycin, FR-33289, rhizocticin, and bialaphos.

## Reactions
  Demethylphosphinothricin => N-Acetyldemethylphosphinothricin. Demethylphosphinothricin + Acetyl-CoA <=> N-Acetyldemethylphosphinothricin + CoA (R08871, EC 2.3.1.183). Catalysed by phosphinothricin acetyltransferase: FGW37_32600.
  L-Phosphinothricin => N-Acetylphosphinothricin. Acetyl-CoA + L-Phosphinothricin <=> CoA + N-Acetylphosphinothricin (R08938, EC 2.3.1.183). Catalysed by phosphinothricin acetyltransferase: FGW37_32600.
  N-Monomethyl-2-aminoethylphosphonate => Phosphonoacetaldehyde. N-Monomethyl-2-aminoethylphosphonate + Oxygen + H2O <=> Phosphonoacetaldehyde + Methylamine + Hydrogen peroxide (R13384, EC 1.5.3.27). Catalysed by 2-(methylaminoethyl)phosphonate oxidase: FGW37_30160.
  2-Aminoethylphosphonate => Phosphonoacetaldehyde. 2-Aminoethylphosphonate + Oxygen + H2O <=> Phosphonoacetaldehyde + Ammonia + Hydrogen peroxide (R13389, EC 1.5.3.27). Catalysed by 2-(methylaminoethyl)phosphonate oxidase: FGW37_30160.
